XMP biosynthesis via de novo pathway in Grosmannia clavigera kw1407

Class: Purine metabolism. Proteins placed by automatic annotation (unreviewed entries).

Sub-pathway: XMP from IMP
Step 1 of 1: IMP dehydrogenase (EC 1.1.1.205). Genes: CMQ_5622 (F0XT18)
  IMP + NAD(+) + H2O = XMP + NADH + H(+) [RHEA:11708]
